Organism: Pusillimonas noertemannii. Proteins placed by automatic annotation (unreviewed entries).

Sub-pathway: 2-hydroxy-3-oxobutyl phosphate from D-ribulose 5-phosphate
Step 1 of 1: 3,4-dihydroxy-2-butanone-4-phosphate synthase (EC 4.1.99.12). Genes: ribB (C7440_1471, A0A2U1CLV8)
  D-ribulose 5-phosphate = (2S)-2-hydroxy-3-oxobutyl phosphate + formate + H(+) [RHEA:18457]

Sub-pathway: 5-amino-6-(D-ribitylamino)uracil from GTP
Step 1 of 4: GTP cyclohydrolase II (EC 3.5.4.25). Genes: ribA (C7440_1321, A0A2U1CSN1)
  GTP + 4 H2O = 2,5-diamino-6-hydroxy-4-(5-phosphoribosylamino)-pyrimidine + formate + 2 phosphate + 3 H(+) [RHEA:23704]
Step 2 of 4: diaminohydroxyphosphoribosylaminopyrimidine deaminase (EC 3.5.4.26); 5-amino-6-(5-phosphoribosylamino)uracil reductase (EC 1.1.1.193). Genes: C7440_0580 (A0A2U1CQV6)
  2,5-diamino-6-hydroxy-4-(5-phosphoribosylamino)-pyrimidine + H2O + H(+) = 5-amino-6-(5-phospho-D-ribosylamino)uracil + NH4(+) [RHEA:21868]
  5-amino-6-(5-phospho-D-ribitylamino)uracil + NADP(+) = 5-amino-6-(5-phospho-D-ribosylamino)uracil + NADPH + H(+) [RHEA:17845]

Sub-pathway: riboflavin from 2-hydroxy-3-oxobutyl phosphate and 5-amino-6-(D-ribitylamino)uracil
Step 1 of 2: 6,7-dimethyl-8-ribityllumazine synthase (EC 2.5.1.78). Genes: ribH (C7440_1470, A0A2U1CLX3)
  (2S)-2-hydroxy-3-oxobutyl phosphate + 5-amino-6-(D-ribitylamino)uracil = 6,7-dimethyl-8-(1-D-ribityl)lumazine + phosphate + 2 H2O + H(+) [RHEA:26152]

Pathway: riboflavin biosynthesis (cofactor biosynthesis) in Pusillimonas noertemannii.
